One subsystem of 16bestgem Undaria pinnatifida, a genome-scale metabolic model of Undaria pinnatifida: 3 reactions and 12 genes.

1. Uroporphyrinogen-III carboxy-lyase
   uroporphyrinogen-III + 4 H+ -> coproporphyrinogen III + 4 CO2  (cytosol)
   Genes: (UNPIN0014CG0330) or (UNPIN0113CG0300) or (UNPIN0752CG0040) or (UNPIN0113CG0340)

2. RXN-17517
   coproporphyrinogen III + 3 dioxygen -> coproporphyrin III + 3 hydrogen peroxide  (cytosol)
   Genes: (UNPIN0014CG0220) or (UNPIN1324CG0020 and UNPIN1324CG0030 and UNPIN1324CG0010 and UNPIN0320CG0140 and UNPIN0522CG0080 and UNPIN0522CG0090)

3. RXN-17518
   coproporphyrin III + Fe2+ -> Fe-coproporphyrin III + 2 H+  (cytosol)
   Genes: predicted_P_fluviatile_contig14_2058_1_vs_LG05;predicted_D_herbacea_M_contig16_3401_1_vs_LG05;predicted_SJ19310_vs_LG05;predicted_S_latissima_F_contig249_7794_1_vs_LG05;predicted_F_serratus_M_contig720_18441_1_vs_LG05;predicted_C_linearis_contig43_10619_1_vs_LG05;predicted_E_crouaniorum_2c_M_contig18_4206_1_vs_LG05;predicted_S_promiscuus_M_contig2_4989_1_vs_LG05;predicted_Ecto_sp6_S_contig4_11367_1_vs_LG05;predicted_E_siliculosus_1a_M_contig1_164_1_vs_LG05;predicted_P_littoralis_Contig21_221_1_vs_LG05;predicted_E_fasciculatus_M_contig26_8669_1_vs_LG05;predicted_Ec_01_005360_1_vs_LG05;predicted_P_lacustris_contig165_4155_1_vs_LG05

Genes: UNPIN0014CG0220, UNPIN1324CG0020, UNPIN1324CG0030, UNPIN1324CG0010, UNPIN0320CG0140, UNPIN0522CG0080, UNPIN0522CG0090, predicted_P_fluviatile_contig14_2058_1_vs_LG05;predicted_D_herbacea_M_contig16_3401_1_vs_LG05;predicted_SJ19310_vs_LG05;predicted_S_latissima_F_contig249_7794_1_vs_LG05;predicted_F_serratus_M_contig720_18441_1_vs_LG05;predicted_C_linearis_contig43_10619_1_vs_LG05;predicted_E_crouaniorum_2c_M_contig18_4206_1_vs_LG05;predicted_S_promiscuus_M_contig2_4989_1_vs_LG05;predicted_Ecto_sp6_S_contig4_11367_1_vs_LG05;predicted_E_siliculosus_1a_M_contig1_164_1_vs_LG05;predicted_P_littoralis_Contig21_221_1_vs_LG05;predicted_E_fasciculatus_M_contig26_8669_1_vs_LG05;predicted_Ec_01_005360_1_vs_LG05;predicted_P_lacustris_contig165_4155_1_vs_LG05, UNPIN0014CG0330, UNPIN0113CG0300, UNPIN0752CG0040, UNPIN0113CG0340

Subsystem: heme b biosynthesis IV (Gram-positive bacteria)